Pathway: Penicillin and cephalosporin biosynthesis - Streptomyces inhibens
KEGG pathway sine00311
Organism: Streptomyces inhibens (Prokaryotes > Bacteria > Actinomycetota > Streptomyces)
Genes are placed on KEGG's reference pathway by orthology. The organism may not use every step.
Class: Metabolism > Biosynthesis of other secondary metabolites

Reactions
* Cephalosporin C => Deacetylcephalosporin C. Cephalosporin C + H2O <=> Deacetylcephalosporin C + Acetate (R03062, EC 3.1.1.41). Catalysed by cephalosporin-C deacetylase: KI385_37595.
* Penicillin => 6-Aminopenicillanate. Penicillin + H2O <=> Carboxylate + 6-Aminopenicillanate (R02170, EC 3.5.1.11). Catalysed by penicillin G amidase: KI385_19350.
* Penicillin => Penicilloic acid. Penicillin + H2O <=> Penicilloic acid (R06363, EC 3.5.2.6). Catalysed by beta-lactamase class A: KI385_09010.
